CTP biosynthesis via de novo pathway in Acanthosepion pharaonis

Class: Pyrimidine metabolism. Proteins placed by automatic annotation (unreviewed entries).

Sub-pathway: CTP from UDP
Step 2 of 2: CTP synthase (glutamine hydrolyzing) (EC 6.3.4.2). Genes: SPHA_4992 (A0A812AQU7)
  UTP + L-glutamine + ATP + H2O = CTP + L-glutamate + ADP + phosphate + 2 H(+) [RHEA:26426]
